# Protein modification > phosphorylation > TKL protein kinase superfamily > protein kinase (LRR-V)

Organism: Spirodela polyrhiza
Source: MapMan bin assignment (PLAZA 5.0)

Genes assigned to this bin (5):
- Spipo12G0064900
- Spipo25G0008700
- Spipo0G0035900
- Spipo12G0007400
- Spipo8G0015800

Identifier: 18.4.1.5
Parent bin: Protein modification > phosphorylation > TKL protein kinase superfamily
